23S rRNA modification in Qingshengfaniella alkalisoli LN3S51

Genome GCF_007855645.1 (Alphaproteobacteria); 5 of 12 orthologous groups present.

- RlmE, 23S rRNA U2552 (ribose-2'-O)-methylase RlmE/FtsJ (COG0293; EC 2.1.1.166): FPZ52_RS04140 (WP_146363992.1, 236 aa)
  uridine(2552) in 23S rRNA + S-adenosyl-L-methionine = 2'-O-methyluridine(2552) in 23S rRNA + S-adenosyl-L-homocysteine + H(+)
- RlmH, 23S rRNA pseudoU1915 N3-methylase RlmH (COG1576; EC 2.1.1.177): FPZ52_RS16355 (WP_146366674.1, 156 aa)
  pseudouridine(1915) in 23S rRNA + S-adenosyl-L-methionine = N(3)-methylpseudouridine(1915) in 23S rRNA + S-adenosyl-L-homocysteine + H(+)
- RlmK, 23S rRNA G2069 N7-methylase RlmK or C1962 C5-methylase RlmI (COG1092; EC 2.1.1.264): FPZ52_RS06805 (WP_146364744.1, 397 aa)
  guanosine(2069) in 23S rRNA + S-adenosyl-L-methionine = N(2)-methylguanosine(2069) in 23S rRNA + S-adenosyl-L-homocysteine + H(+)
- RlmN, 23S rRNA A2503 and tRNA A37 adenine C2-methylase RlmN (COG0820; EC 2.1.1.192): FPZ52_RS10820 (WP_146365435.1, 391 aa)
  (1) adenosine(2503) in 23S rRNA + 2 reduced [2Fe-2S]-[ferredoxin] + 2 S-adenosyl-L-methionine = 2-methyladenosine(2503) in 23S rRNA + 5'-deoxyadenosine + L-methionine + 2 oxidized [2Fe-2S]-[ferredoxin] + S-adenosyl-L-homocysteine. (2) adenosine(37) in tRNA + 2 reduced [2Fe-2S]-[ferredoxin] + 2 S-adenosyl-L-methionine = 2-methyladenosine(37) in tRNA + 5'-deoxyadenosine + L-methionine + 2 oxidized [2Fe-2S]-[ferredoxin] + S-adenosyl-L-homocysteine
- RluA, 23S rRNA- or tRNA-specific pseudouridine synthase RluA (COG0564; EC 5.4.99.28;EC 5.4.99.29): FPZ52_RS01135 (WP_146365607.1, 215 aa), FPZ52_RS06225 (WP_146364651.1, 349 aa), FPZ52_RS09680 (WP_146365238.1, 348 aa)
  uridine(32) in tRNA = pseudouridine(32) in tRNA; uridine(746) in 23S rRNA = pseudouridine(746) in 23S rRNA
Not found in this genome: RlmF (COG3129), RlmJ (COG2961), RlmL (COG0116), RlmM (COG2933), RlhA (COG0826), MrnC (COG1939), YhaM (COG3481)
